Organism: Calamus simplicifolius
Source: MapMan bin assignment (PLAZA 5.0)

Ribonucleotide (RN) anabolism (21):
CALSI_Maker00005517, CALSI_Maker00006164, CALSI_Maker00007456, CALSI_Maker00007459, CALSI_Maker00016816, CALSI_Maker00017567, CALSI_Maker00023078, CALSI_Maker00025696, CALSI_Maker00025717, CALSI_Maker00027404, CALSI_Maker00030214, CALSI_Maker00030681, CALSI_Maker00035217, CALSI_Maker00036528, CALSI_Maker00036534, CALSI_Maker00036888, CALSI_Maker00043515, CALSI_Maker00044939, CALSI_Maker00046341, CALSI_Maker00050317, CALSI_Maker00050349

GMP biosynthesis (6):
CALSI_Maker00004823, CALSI_Maker00001652, CALSI_Maker00051208, CALSI_Maker00020202, CALSI_Maker00000522, CALSI_Maker00043867

Salvage pathway (10):
CALSI_Maker00000104, CALSI_Maker00003983, CALSI_Maker00008088, CALSI_Maker00013506, CALSI_Maker00027729, CALSI_Maker00029832, CALSI_Maker00040458, CALSI_Maker00040746, CALSI_Maker00049752, CALSI_Maker00050893

Phosphotransfers (11):
CALSI_Maker00001586 CALSI_Maker00012115 CALSI_Maker00013931 CALSI_Maker00014968 CALSI_Maker00017597 CALSI_Maker00020048 CALSI_Maker00020759 CALSI_Maker00026724 CALSI_Maker00031119 CALSI_Maker00032338 CALSI_Maker00044030

Catabolism (12):
CALSI_Maker00001144, CALSI_Maker00005029, CALSI_Maker00010572, CALSI_Maker00013054, CALSI_Maker00013514, CALSI_Maker00020908, CALSI_Maker00025371, CALSI_Maker00027026, CALSI_Maker00027151, CALSI_Maker00036450, CALSI_Maker00040830, CALSI_Maker00044610

Extracellular ATP (16):
CALSI_Maker00001438 CALSI_Maker00006519 CALSI_Maker00010464 CALSI_Maker00012144 CALSI_Maker00016383 CALSI_Maker00022889 CALSI_Maker00023361 CALSI_Maker00026810 CALSI_Maker00026937 CALSI_Maker00032457 CALSI_Maker00033511 CALSI_Maker00037170 CALSI_Maker00039685 CALSI_Maker00040704 CALSI_Maker00041655 CALSI_Maker00044408

MapMan bin: Nucleotide metabolism > purines
Identifier: 6.1
Parent bin: Nucleotide metabolism
Child terms with annotated genes: Nucleotide metabolism > purines > ribonucleotide (RN) anabolism (21); Nucleotide metabolism > purines > GMP biosynthesis (6); Nucleotide metabolism > purines > salvage pathway (10); Nucleotide metabolism > purines > phosphotransfers (11); Nucleotide metabolism > purines > catabolism (12); Nucleotide metabolism > purines > extracellular ATP (16)
